A KEGG organism pathway
Organism: Sphingosinicella microcystinivorans (Prokaryotes > Bacteria > Alphaproteobacteria > Sphingosinicella)
Projected from a reference pathway through KEGG orthologs, so not all of it need apply to this organism.

## Reaction sequence 1 (genes listed for only part of it)
1. Geranylgeranyl diphosphate => Prephytoene diphosphate. 2 Geranylgeranyl diphosphate <=> Diphosphate + Prephytoene diphosphate (R02065, EC 2.5.1.32). Catalysed by 15-cis-phytoene synthase: SmB9_24700, SmB9_31200.
2. Prephytoene diphosphate => 15-cis-Phytoene. Prephytoene diphosphate <=> Diphosphate + 15-cis-Phytoene (R04218, EC 2.5.1.32). Catalysed by 15-cis-phytoene synthase: SmB9_24700, SmB9_31200.
3. 15-cis-Phytoene => 15,9'-dicis-Phytofluene. Reaction R09653. No gene is listed for this step.
4. 15,9'-dicis-Phytofluene => 9,15,9'-tricis-zeta-Carotene. Reaction R09654. No gene is listed for this step.
5. 9,15,9'-tricis-zeta-Carotene => 9,9'-dicis-zeta-Carotene. Reaction R09655. No gene is listed for this step.
6. 9,9'-dicis-zeta-Carotene => 7,9,9'-tricis-Neurosporene. Reaction R09656. No gene is listed for this step.
7. 7,9,9'-tricis-Neurosporene => 7,9,7',9'-tetracis-Lycopene. Reaction R09658. No gene is listed for this step.
8. 7,9,7',9'-tetracis-Lycopene => Lycopene. Reaction R07512. No gene is listed for this step.
9. From the product of step 2: 15-cis-Phytoene => all-trans-Phytofluene. 15-cis-Phytoene + Acceptor <=> all-trans-Phytofluene + Reduced acceptor (R09692, EC 1.3.99.28, 1.3.99.29, 1.3.99.31). Catalysed by phytoene desaturase: crtI_2 (SmB9_26760), crtI_1 (SmB9_24690).
10. all-trans-Phytofluene => all-trans-zeta-Carotene. all-trans-Phytofluene + Acceptor <=> all-trans-zeta-Carotene + Reduced acceptor (R04787, EC 1.3.99.28, 1.3.99.29, 1.3.99.31). Catalysed by phytoene desaturase: crtI_2, crtI_1.
11. all-trans-zeta-Carotene => all-trans-Neurosporene. all-trans-zeta-Carotene + Reduced acceptor + Oxygen <=> all-trans-Neurosporene + 2 H2O + Acceptor (R04798, EC 1.3.99.26, 1.3.99.28, 1.3.99.31). Catalysed by phytoene desaturase: crtI_2, crtI_1.
12. all-trans-Neurosporene => Lycopene. all-trans-Neurosporene + Reduced acceptor + Oxygen <=> Lycopene + Acceptor + 2 H2O (R04800, EC 1.3.99.26, 1.3.99.31). Catalysed by phytoene desaturase: crtI_2, crtI_1.

## Reaction sequence 2
1. Lycopene <=> gamma-Carotene (R05341, EC 5.5.1.19). Catalysed by lycopene beta-cyclase: SmB9_24680.
2. gamma-Carotene <=> beta-Carotene (R03824, EC 5.5.1.19). Catalysed by lycopene beta-cyclase: SmB9_24680.
3. beta-Carotene => beta-Cryptoxanthin. beta-Carotene + 2 Reduced ferredoxin + H+ + Oxygen <=> beta-Cryptoxanthin + 2 Oxidized ferredoxin + H2O (R07558, EC 1.14.15.24). Catalysed by beta-carotene 3-hydroxylase: crtZ (SmB9_24720).
4. beta-Cryptoxanthin => Zeaxanthin. beta-Cryptoxanthin + 2 Reduced ferredoxin + H+ + Oxygen <=> Zeaxanthin + 2 Oxidized ferredoxin + H2O (R07559, EC 1.14.15.24). Catalysed by beta-carotene 3-hydroxylase: crtZ.

## Reaction sequence 3 (genes listed for only part of it)
1. Lycopene => delta-Carotene. Reaction R06963. No gene is listed for this step.
2. delta-Carotene <=> alpha-Carotene (R06962, EC 5.5.1.19). Catalysed by lycopene beta-cyclase: SmB9_24680.
3. alpha-Carotene => Zeinoxanthin. alpha-Carotene + 2 Reduced ferredoxin + H+ + Oxygen <=> Zeinoxanthin + 2 Oxidized ferredoxin + H2O (R07530, EC 1.14.15.24). Catalysed by beta-carotene 3-hydroxylase: crtZ.
4. Zeinoxanthin => Lutein. Reaction R07531. No gene is listed for this step.

## Further reactions
Canthaxanthin => Phoenicoxanthin. Canthaxanthin + 2 Reduced ferredoxin + H+ + Oxygen <=> Phoenicoxanthin + 2 Oxidized ferredoxin + H2O (R07568, EC 1.14.15.24). Catalysed by beta-carotene 3-hydroxylase: crtZ.
Phoenicoxanthin => Astaxanthin. Phoenicoxanthin + 2 Reduced ferredoxin + H+ + Oxygen <=> Astaxanthin + 2 Oxidized ferredoxin + H2O (R07572, EC 1.14.15.24). Catalysed by beta-carotene 3-hydroxylase: crtZ.
Prephytoene diphosphate => 15-cis-Phytoene. Prephytoene diphosphate <=> all-trans-Phytoene + Diphosphate (R07270, EC 2.5.1.32). Catalysed by 15-cis-phytoene synthase: SmB9_24700, SmB9_31200.
all-trans-Neurosporene <=> beta-Zeacarotene (R04801, EC 5.5.1.19). Catalysed by lycopene beta-cyclase: SmB9_24680.
beta-Zeacarotene <=> 7,8-Dihydro-beta-carotene (R07856, EC 5.5.1.19). Catalysed by lycopene beta-cyclase: SmB9_24680.
alpha-Cryptoxanthin => Lutein. alpha-Cryptoxanthin + 2 Reduced ferredoxin + H+ + Oxygen <=> Lutein + 2 Oxidized ferredoxin + H2O (R07851, EC 1.14.15.24). Catalysed by beta-carotene 3-hydroxylase: crtZ.
Echinenone => 3'-Hydroxyechinenone. Echinenone + 2 Reduced ferredoxin + H+ + Oxygen <=> 3'-Hydroxyechinenone + 2 Oxidized ferredoxin + H2O (R07561, EC 1.14.15.24). Catalysed by beta-carotene 3-hydroxylase: crtZ.
3'-Hydroxyechinenone => Adonixanthin. 3'-Hydroxyechinenone + 2 Reduced ferredoxin + H+ + Oxygen <=> Adonixanthin + 2 Oxidized ferredoxin + H2O (R07569, EC 1.14.15.24). Catalysed by beta-carotene 3-hydroxylase: crtZ.
Echinenone => 3-Hydroxyechinenone. Echinenone + 2 Reduced ferredoxin + H+ + Oxygen <=> 3-Hydroxyechinenone + 2 Oxidized ferredoxin + H2O (R07562, EC 1.14.15.24). Catalysed by beta-carotene 3-hydroxylase: crtZ.
3-Hydroxyechinenone => Adonixanthin. 3-Hydroxyechinenone + 2 Reduced ferredoxin + H+ + Oxygen <=> Adonixanthin + 2 Oxidized ferredoxin + H2O (R07570, EC 1.14.15.24). Catalysed by beta-carotene 3-hydroxylase: crtZ.

This pathway is Carotenoid biosynthesis - Sphingosinicella microcystinivorans.
KEGG pathway smic00906
Class: Metabolism > Metabolism of terpenoids and polyketides

## Modules complete in this genome
Lycopene biosynthesis, geranylgeranyl-PP => lycopene (M00097)
Zeaxanthin biosynthesis, lycopene => beta-carotene => zeaxanthin (M01045)
